Pentose phosphate pathway in Pseudoalteromonas translucida TAC125

Class: Carbohydrate degradation. Proteins placed by automatic annotation (unreviewed entries).

Sub-pathway: D-ribose 5-phosphate from D-ribulose 5-phosphate (non-oxidative stage)
Step 1 of 1: ribose-5-phosphate isomerase (EC 5.3.1.6). Genes: rpiA (PSHAa0667, Q3IDN5)
  aldehydo-D-ribose 5-phosphate = D-ribulose 5-phosphate [RHEA:14657]

Sub-pathway: D-glyceraldehyde 3-phosphate and beta-D-fructose 6-phosphate from D-ribose 5-phosphate and D-xylulose 5-phosphate (non-oxidative stage)
Step 2 of 3: transaldolase (EC 2.2.1.2). Genes: talB (PSHAa2559, Q3IG49)
  D-sedoheptulose 7-phosphate + D-glyceraldehyde 3-phosphate = D-erythrose 4-phosphate + beta-D-fructose 6-phosphate [RHEA:17053]

Sub-pathway: D-ribulose 5-phosphate from D-glucose 6-phosphate (oxidative stage)
Step 1 of 3: glucose-6-phosphate dehydrogenase (NADP(+)) (EC 1.1.1.49); glucose-6-phosphate dehydrogenase [NAD(P)(+)] (EC 1.1.1.363). Genes: zwf (PSHAa1140, Q3IKH3)
  D-glucose 6-phosphate + NADP(+) = 6-phospho-D-glucono-1,5-lactone + NADPH + H(+) [RHEA:15841]
Step 2 of 3: 6-phosphogluconolactonase (EC 3.1.1.31). Genes: agaI (PSHAa1141, Q3IKH2)
  6-phospho-D-glucono-1,5-lactone + H2O = 6-phospho-D-gluconate + H(+) [RHEA:12556]
Step 3 of 3: phosphogluconate dehydrogenase (NADP(+)-dependent, decarboxylating) (EC 1.1.1.44). Genes: PSHAa1407 (Q3IL93)
  6-phospho-D-gluconate + NADP(+) = D-ribulose 5-phosphate + CO2 + NADPH [RHEA:10116]
